Organism: Gonium pectorale. Proteins placed by automatic annotation (unreviewed entries).

Sub-pathway: L-homoserine from L-aspartate
Step 2 of 3: aspartate-semialdehyde dehydrogenase (EC 1.2.1.11). Genes: GPECTOR_5g402 (A0A150GWX9)
  L-aspartate 4-semialdehyde + phosphate + NADP(+) = 4-phospho-L-aspartate + NADPH + H(+) [RHEA:24284]
Step 3 of 3: homoserine dehydrogenase (EC 1.1.1.3). Genes: GPECTOR_29g1 (A0A150GEA6)
  L-homoserine + NADP(+) = L-aspartate 4-semialdehyde + NADPH + H(+) [RHEA:15761]

Sub-pathway: L-methionine from L-homocysteine (MetE route)
Step 1 of 1: 5-methyltetrahydropteroyltriglutamate--homocysteine S-methyltransferase (EC 2.1.1.14). Genes: GPECTOR_1g721 (A0A150H418)
  5-methyltetrahydropteroyltri-L-glutamate + L-homocysteine = tetrahydropteroyltri-L-glutamate + L-methionine [RHEA:21196]

Not placed at a step:
Other members. Genes: GPECTOR_39g461 (A0A150GAU5)

Pathway: L-methionine biosynthesis via de novo pathway (amino-acid biosynthesis) in Gonium pectorale.
